Clusters of the STRING functional association network
Organism: Klebsiella pneumoniae subsp. pneumoniae HS11286
Each line gives the genes, then the name.

bioA, bioB, bioF, bioD, AEW61184.1 -> Biotin biosynthesis
dedD, AEW62472.1, AEW62474.1, truA, AEW62476.1 -> Mixed, incl. Cell septum, and tRNA pseudouridine synthesis
AEW58869.1, AEW59368.1, AEW59820.1, AEW59821.1, AEW59822.1, AEW59823.1, AEW59824.1, AEW59826.1, AEW60918.1, AEW61143.1, AEW61144.1, AEW61145.1, AEW61146.1, AEW61147.1, AEW61148.1, AEW61149.1, AEW61537.1, AEW61538.1, AEW61539.1, AEW61540.1, AEW61541.1, AEW61542.1, AEW61543.1, AEW61544.1, AEW61624.1, AEW61625.1, AEW61795.1, AEW61796.1, mhpE, mhpF, mhpD, mhpC, AEW61801.1, AEW61802.1, mhpA, AEW61804.1, AEW61809.1, AEW61810.1, AEW61811.1, AEW61812.1, AEW63246.1, AEW63774.1, AEW63914.1, AEW63915.1, AEW63916.1, AEW63917.1, AEW63918.1, AEW63919.1, AEW63920.1 -> Mixed, incl. Benzoate degradation, and 3-phenylpropionate catabolic process
AEW58869.1, AEW59368.1, AEW59820.1, AEW59821.1, AEW59822.1, AEW59823.1, AEW59824.1, AEW59826.1, AEW60918.1, AEW61143.1, AEW61144.1, AEW61145.1, AEW61146.1, AEW61147.1, AEW61148.1, AEW61149.1, AEW61537.1, AEW61538.1, AEW61539.1, AEW61540.1, AEW61541.1, AEW61542.1, AEW61543.1, AEW61544.1, AEW61624.1, AEW61625.1, AEW61809.1, AEW61810.1, AEW61811.1, AEW61812.1, AEW63246.1, AEW63774.1, AEW63914.1, AEW63915.1, AEW63916.1, AEW63917.1, AEW63918.1, AEW63919.1, AEW63920.1 -> Mixed, incl. Benzoate degradation, and Transcription regulator IclR, N-terminal
AEW59368.1, AEW61143.1, AEW61144.1, AEW61145.1, AEW61146.1, AEW61147.1, AEW61148.1, AEW61149.1, AEW61537.1, AEW61538.1, AEW61539.1, AEW61540.1, AEW61541.1, AEW61542.1, AEW61543.1, AEW61544.1, AEW61624.1, AEW61625.1, AEW63774.1 -> Benzoate degradation
AEW59368.1, AEW61143.1, AEW61144.1, AEW61145.1, AEW61146.1, AEW61147.1, AEW61148.1, AEW61149.1, AEW61544.1, AEW61624.1, AEW61625.1 -> Mixed, incl. Protocatechuate 3,4-dioxygenase activity, and Coenzyme A transferase
AEW61144.1, AEW61145.1, AEW61146.1, AEW61147.1, AEW61148.1, AEW61149.1 -> Mixed, incl. Coenzyme A transferase, and Lyase
rplL, rpsR, rplI, rpmJ, rpmF, rpmI, rplS, rpmA, rplQ, rpmG, AEW63838.1 -> Ribosomal protein
AEW61537.1, AEW61538.1, AEW61539.1, AEW61540.1, AEW61541.1, AEW61542.1, AEW61543.1 -> Fluorobenzoate degradation
rplL, rpsR, rplI, rplS, rpmA, rplQ -> Mixed, incl. Ribosomal protein L7/L12, C-terminal/adaptor protein ClpS-like, and Translation protein SH3-like domain superfamily
AEW59820.1, AEW59821.1, AEW59822.1, AEW59823.1, AEW59824.1, AEW59826.1, AEW61809.1, AEW61810.1, AEW61811.1, AEW61812.1, AEW63914.1, AEW63915.1, AEW63916.1, AEW63917.1, AEW63918.1, AEW63919.1, AEW63920.1 -> Mixed, incl. Phenol-containing compound metabolic process, and Steroid degradation
AEW61809.1, AEW61810.1, AEW61811.1, AEW61812.1, AEW63914.1, AEW63915.1, AEW63916.1, AEW63917.1, AEW63918.1, AEW63919.1, AEW63920.1 -> Mixed, incl. Shikimate metabolic process, and Phenol-containing compound catabolic process
AEW63914.1, AEW63915.1, AEW63916.1, AEW63917.1, AEW63918.1 -> Phenol-containing compound catabolic process, and Propionate catabolic process
AEW59820.1, AEW59821.1, AEW59822.1, AEW59823.1, AEW59824.1 -> Steroid degradation, and Xylose isomerase-like, TIM barrel domain
mhpE, mhpF, mhpD, mhpC, AEW61801.1, AEW61802.1, mhpA -> 3-phenylpropionate catabolic process
AEW59323.1, AEW59324.1, AEW59325.1, hpcH, AEW59328.1, AEW59329.1, AEW59330.1, AEW59331.1, AEW59332.1, AEW59333.1, AEW59334.1, AEW59335.1, AEW59336.1, AEW59337.1, AEW59338.1, AEW60048.1, AEW60049.1, AEW60050.1, AEW60051.1, AEW60055.1, AEW60589.1, AEW60590.1, AEW60591.1, AEW60592.1, AEW60593.1, AEW60594.1, AEW60595.1, AEW61461.1, AEW61516.1, AEW61518.1, AEW62520.1, AEW63018.1 -> Mixed, incl. Tyrosine metabolism, and Putrescine catabolic process
AEW60048.1, AEW60049.1, AEW60050.1, AEW60051.1, AEW60055.1, AEW60589.1, AEW60590.1, AEW60591.1, AEW60592.1, AEW60593.1, AEW60594.1, AEW60595.1, AEW61461.1, AEW61516.1, AEW61518.1, AEW63018.1 -> Mixed, incl. Putrescine catabolic process, and Amino acid permease
AEW60589.1, AEW60590.1, AEW60591.1, AEW60592.1, AEW60593.1, AEW60594.1, AEW60595.1, AEW61461.1, AEW61516.1, AEW61518.1, AEW63018.1 -> Mixed, incl. Putrescine catabolic process, and Cupin 2, conserved barrel
AEW60589.1, AEW60590.1, AEW60592.1, AEW60593.1, AEW60594.1, AEW61461.1 -> Mixed, incl. Putrescine catabolic process, and Dipeptidase activity
AEW60048.1, AEW60049.1, AEW60050.1, AEW60051.1, AEW60055.1 -> Mixed, incl. L-tyrosine transmembrane transporter activity, and Quaternary ammonium group transmembrane transporter activity
AEW59323.1, AEW59324.1, AEW59325.1, hpcH, AEW59328.1, AEW59329.1, AEW59330.1, AEW59331.1, AEW59332.1, AEW59333.1, AEW59334.1, AEW59335.1, AEW59336.1, AEW59337.1, AEW59338.1, AEW62520.1 -> Tyrosine metabolism, and Malate/L-lactate dehydrogenase
AEW59323.1, AEW59324.1, AEW59325.1, hpcH, AEW59328.1, AEW59329.1, AEW59330.1, AEW59331.1, AEW59332.1, AEW59333.1 -> Tyrosine metabolism
AEW59329.1, AEW59330.1, AEW59331.1, AEW59332.1, AEW59333.1 -> Fumarylacetoacetate (FAA) hydrolase family, and Tautomerase/MIF superfamily
AEW58713.1, mobA, fdhD, AEW58906.1, thiG, AEW58908.1, AEW58909.1, thiE, thiC, AEW59417.1, thiI, AEW60295.1, AEW60296.1, AEW60297.1, AEW60299.1, AEW60300.1, modC, moaA, AEW60336.1, moaC, AEW60338.1, AEW60339.1, AEW60340.1, AEW60391.1, AEW60392.1, AEW60489.1, AEW61450.1, AEW61487.1, AEW61808.1, AEW61863.1, AEW61864.1, AEW62017.1, dadA, AEW62019.1, AEW62033.1, AEW62037.1, AEW62308.1, thiM, AEW62942.1 -> Mixed, incl. Molybdopterin cofactor metabolic process, and Thiamine biosynthetic process
AEW58713.1, mobA, fdhD, AEW58906.1, thiG, AEW58908.1, AEW58909.1, thiE, thiC, AEW59417.1, thiI, AEW60295.1, AEW60296.1, AEW60297.1, AEW60299.1, AEW60300.1, modC, moaA, AEW60336.1, moaC, AEW60338.1, AEW60339.1, AEW60340.1, AEW60391.1, AEW60392.1, AEW61450.1, AEW61487.1, AEW61808.1, AEW62308.1, thiM, AEW62942.1 -> Molybdopterin cofactor metabolic process, and Thiamine biosynthetic process
AEW58713.1, mobA, fdhD, AEW59417.1, AEW60295.1, AEW60296.1, AEW60297.1, AEW60299.1, AEW60300.1, modC, moaA, AEW60336.1, moaC, AEW60338.1, AEW60339.1, AEW60340.1, AEW60392.1, AEW61487.1, AEW61808.1 -> Molybdopterin cofactor metabolic process, and Molybdate ion transport
AEW58713.1, mobA, fdhD, AEW59417.1, moaA, AEW60336.1, moaC, AEW60338.1, AEW60339.1, AEW60392.1, AEW61487.1 -> Molybdopterin cofactor metabolic process
moaA, AEW60336.1, moaC, AEW60338.1, AEW60339.1 -> Molybdopterin cofactor metabolic process
AEW60297.1, AEW60299.1, AEW60300.1, modC, AEW61808.1 -> Molybdate ion transport
AEW58906.1, thiG, AEW58908.1, AEW58909.1, thiE, thiC, thiI, AEW60391.1, AEW61450.1, AEW62308.1, thiM, AEW62942.1 -> Thiamine diphosphate metabolic process, and ThiF/MoeB/HesA family
AEW58906.1, thiG, AEW58908.1, AEW58909.1, thiE, thiC -> Thiamine diphosphate metabolic process
AEW60489.1, AEW61863.1, AEW61864.1, AEW62017.1, dadA, AEW62033.1 -> Alanine metabolic process, and RutC family, YoaB-like
AEW59236.1, AEW59237.1, AEW59559.1, AEW60382.1, AEW60510.1, AEW61105.1, AEW61125.1, AEW61126.1, AEW61432.1, AEW61693.1, AEW61734.1, AEW61735.1, AEW61936.1, AEW62393.1, AEW62496.1, AEW62497.1, AEW63527.1 -> Mixed, incl. Carbonic anhydrase, and Sulfate permease family
AEW59236.1, AEW59237.1, AEW59559.1, AEW61693.1, AEW63527.1 -> Carbonic anhydrase, and SLC26A/SulP transporter
AEW60382.1, AEW61125.1, AEW61126.1, AEW61432.1, AEW61936.1, AEW62393.1 -> Mixed, incl. Sulfate permease family, and Amino acid permease
AEW58718.1, AEW58792.1, fsa, plsB, AEW58963.1, psd, uppS, AEW59620.1, AEW59621.1, AEW59650.1, AEW59670.1, AEW59763.1, AEW59808.1, AEW60130.1, AEW60341.1, clsB, AEW60343.1, AEW60344.1, AEW60406.1, aqpZ, plsX, AEW60806.1, AEW60879.1, AEW61363.1, AEW61366.1, AEW61705.1, clsA, AEW61899.1, AEW62129.1, AEW62291.1, AEW62409.1, AEW62410.1, AEW62411.1, glpB, AEW62413.1, AEW62576.1, AEW62678.1, lplT, aas, AEW63261.1, uppP, plsY, AEW63313.1, AEW63322.1, AEW63323.1, AEW63324.1, AEW63325.1, AEW63326.1, AEW63328.1, AEW63642.1, AEW63660.1, rsmJ, AEW63716.1, AEW63717.1, rlmJ, gpsA, AEW63874.1, glpK, AEW63888.1 -> Mixed, incl. Glycerophospholipid metabolism, and Glycerol metabolic process
AEW58718.1, plsB, AEW58963.1, psd, uppS, AEW59620.1, AEW59621.1, AEW59650.1, AEW59808.1, AEW60341.1, clsB, AEW60343.1, AEW60344.1, AEW60406.1, plsX, AEW60806.1, AEW60879.1, clsA, AEW62129.1, AEW62291.1, AEW62678.1, lplT, aas, AEW63261.1, uppP, plsY, rsmJ, AEW63716.1, AEW63717.1, rlmJ, gpsA -> Mixed, incl. Phospholipid metabolism, and Undecaprenyl-diphosphatase activity
AEW58718.1, plsB, AEW58963.1, psd, uppS, AEW59620.1, AEW59621.1, AEW59650.1, AEW59808.1, AEW60406.1, plsX, AEW60806.1, AEW60879.1, clsA, AEW62129.1, AEW62291.1, AEW62678.1, lplT, aas, AEW63261.1, uppP, plsY, gpsA -> Phospholipid metabolism, and Undecaprenyl-diphosphatase activity
AEW58718.1, plsB, AEW58963.1, psd, AEW59650.1, AEW59808.1, plsX, AEW60806.1, AEW60879.1, clsA, AEW62129.1, AEW62291.1, AEW62678.1, lplT, aas, AEW63261.1, plsY, gpsA -> Phospholipid metabolism, and Phosphate acyltransferases
psd, AEW59808.1, AEW60806.1, AEW60879.1, clsA, AEW62129.1, AEW62678.1 -> Phosphatidylglycerol metabolic process, and CDP-alcohol phosphatidyltransferase
